L-ornithine biosynthesis I

Organism: Zea mays M162W
Source: MaizeGDB_E2P2_M162W E2P2 pathway table (computationally predicted pathway/genome database)

Identifier: GLUTORN-PWY
Pathway class: L-Ornithine Biosynthesis
Part of: L-arginine biosynthesis I (via L-ornithine)
Evidence in the reference record: experimental

Summary (from the reference record of this pathway):
The non-protein amino acid ornithine is an important precursor involved in the biosynthesis of several compounds including arginine and proline, and polyamines. In plants ornithine is believed to be synthesized from glutamate via acetylated intermediates [PMID 16122935]. Two alternative routes have been proposed, the liner pathway (depicted here), and the cyclic pathway (arginine biosynthesis II (acetyl cycle)). In the linear pathway, acetylornithine deacetylase (NAOD) is required for releasing ornithine from acetylornithine in the last step. NAOD activity has not been reported in plants however putative acetylornithine deacetlyase coding genes exist in plants [PMID 16122935].

Reaction steps:
1. acetyl-CoA + L-glutamate => N-acetyl-L-glutamate + coenzyme A + H+ (EC 2.3.1.1; N-ACETYLTRANSFER-RXN)
   enzyme: amino-acid N-acetyltransferase, encoded by Zm00033ab013580, Zm00033ab094990, Zm00033ab170750, Zm00033ab345580, Zm00033ab375340, Zm00033ab391030, Zm00033ab427840
2. N-acetyl-L-glutamate + ATP => N-acetylglutamyl-phosphate + ADP (EC 2.7.2.8; ACETYLGLUTKIN-RXN)
   enzyme: acetylglutamate kinase, encoded by Zm00033ab078080, Zm00033ab198160
3. H+ + N-acetylglutamyl-phosphate + NADPH => N-acetyl-L-glutamate 5-semialdehyde + NADP+ + phosphate (EC 1.2.1.38; N-ACETYLGLUTPREDUCT-RXN)
   enzyme: N-acetyl-gamma-glutamyl-phosphate reductase, encoded by Zm00033ab054360
4. L-glutamate + N-acetyl-L-glutamate 5-semialdehyde <=> N-acetyl-L-ornithine + 2-oxoglutarate (EC 2.6.1.11; ACETYLORNTRANSAM-RXN)
   enzyme: acetylornithine transaminase, encoded by Zm00033ab281260, Zm00033ab281300
5. N-acetyl-L-ornithine + H2O => L-ornithine + acetate (EC 3.5.1.16; ACETYLORNDEACET-RXN)
   enzyme: acetylornithine deacetylase, encoded by Zm00033ab266020

Genes (13): Zm00033ab013580, Zm00033ab094990, Zm00033ab170750, Zm00033ab345580, Zm00033ab375340, Zm00033ab391030, Zm00033ab427840, Zm00033ab078080, Zm00033ab198160, Zm00033ab054360, Zm00033ab281260, Zm00033ab281300, Zm00033ab266020
